One subsystem of EMBL GEMs Jannaschia aquimarina GSW M26, a genome-scale metabolic model of Jannaschia aquimarina GSW M26: 3 reactions and 1 gene.
The model file names no subsystems; reactions are grouped by the subsystem or pathway that their identifiers have in BiGG, VMH, KEGG or MetaCyc, so a group may be only a fragment of its pathway.

- Dihydroneopterin → Glycolaldehyde + 2 Amino 4 hydroxy 6 hydroxymethyl 7 8 dihydropteridine in the cytosol. Dihydroneopterin aldolase, no gene assigned.
- 4-Aminobenzoate + 2 Amino 4 hydroxy 6 hydroxymethyl 7 8 dihydropteridine → Dihydropteroate + H2O in the cytosol. Dihydropteroate synthase, encoded by WP_043917780.1.
- Chorismate + Ammonium → 4-amino-4-deoxychorismate + H2O in the cytosol. PABB (EC 2.6.1.85), no gene assigned.

Subsystem: Folate biosynthesis